Biotin biosynthesis in Sphingobacterium spiritivorum ATCC 33861

Class: Cofactor biosynthesis. Proteins placed by automatic annotation (unreviewed entries).

Sub-pathway: 7,8-diaminononanoate from 8-amino-7-oxononanoate (SAM route)
Step 1 of 1: adenosylmethionine--8-amino-7-oxononanoate transaminase (EC 2.6.1.62). Genes: bioA (HMPREF0766_11941, D7VLS1)
  (8S)-8-amino-7-oxononanoate + S-adenosyl-L-methionine = S-adenosyl-4-methylsulfanyl-2-oxobutanoate + (7R,8S)-7,8-diammoniononanoate [RHEA:16861]

Sub-pathway: biotin from 7,8-diaminononanoate
Step 1 of 2: dethiobiotin synthase (EC 6.3.3.3). Genes: bioD (HMPREF0766_11939, D7VLR9)
  (7R,8S)-7,8-diammoniononanoate + CO2 + ATP = (4R,5S)-dethiobiotin + ADP + phosphate + 3 H(+) [RHEA:15805]
  (7R,8S)-8-amino-7-(carboxyamino)nonanoate + ATP = (4R,5S)-dethiobiotin + ADP + phosphate + H(+) [RHEA:63684]
Step 2 of 2: biotin synthase (EC 2.8.1.6). Genes: bioB (HMPREF0766_11940, D7VLS0)
  (4R,5S)-dethiobiotin + (sulfur carrier)-SH + 2 reduced [2Fe-2S]-[ferredoxin] + 2 S-adenosyl-L-methionine = (sulfur carrier)-H + biotin + 2 5'-deoxyadenosine + 2 L-methionine + 2 oxidized [2Fe-2S]-[ferredoxin] [RHEA:22060]
